AGORA2 Bacillus testis DSM 101190: Cholesterol metabolism
Organism: Bacillus testis DSM 101190
3 reactions and 2 genes.

- Dimethylallyl diphosphate + Isopentenyl diphosphate -> Geranyl diphosphate + Diphosphate in the cytosol. Dimethylallyltranstransferase (EC 2.5.1.1), no gene assigned. Rhea 22411; KEGG R01658; MetaNetX MNXR97512.
- Geranyl diphosphate + Isopentenyl diphosphate -> Farnesyl diphosphate + Diphosphate in the cytosol. Geranyltranstransferase (EC 2.5.1.10), encoded by BN1765_RS14005. Rhea 19364; KEGG R02003; MetaNetX MNXR99634.
- Farnesyl diphosphate + Isopentenyl diphosphate -> Diphosphate + trans,trans,cis-Geranylgeranyl diphosphate in the cytosol. Farnesyltranstransferase (Trans, Trans, Cis-Geranylgeranyl Diphosphate-Generating) (EC 2.5.1.-), encoded by BN1765_RS09010. MetaNetX MNXR99666.